Glycolysis in Streptomyces sioyaensis

Class: Carbohydrate degradation. Proteins placed by automatic annotation (unreviewed entries).

Sub-pathway: D-glyceraldehyde 3-phosphate and glycerone phosphate from D-glucose
Step 2 of 4: glucose-6-phosphate isomerase (EC 5.3.1.9). Genes: pgi (EST54_18305, A0A4Q1QRC3)
  alpha-D-glucose 6-phosphate = beta-D-fructose 6-phosphate [RHEA:11816]
Step 3 of 4: diphosphate--fructose-6-phosphate 1-phosphotransferase (EC 2.7.1.90). Genes: pfp (EST54_22525, A0A4Q1QN58)
  beta-D-fructose 6-phosphate + diphosphate = beta-D-fructose 1,6-bisphosphate + phosphate + H(+) [RHEA:13613]
Step 3 of 4: 6-phosphofructokinase (EC 2.7.1.11). Genes: pfkA (EST54_15640, A0A4Q1R159), pfkA (EST54_00410, A0A4Q1RCF1)
  beta-D-fructose 6-phosphate + ATP = beta-D-fructose 1,6-bisphosphate + ADP + H(+) [RHEA:16109]
Step 4 of 4: fructose-bisphosphate aldolase (EC 4.1.2.13). Genes: fbaA (EST54_13475, A0A4Q1QX75)
  beta-D-fructose 1,6-bisphosphate = D-glyceraldehyde 3-phosphate + dihydroxyacetone phosphate [RHEA:14729]

Sub-pathway: D-glyceraldehyde 3-phosphate from glycerone phosphate
Step 1 of 1: triose-phosphate isomerase (EC 5.3.1.1). Genes: tpiA (EST54_18320, A0A4Q1R2Y4)
  D-glyceraldehyde 3-phosphate = dihydroxyacetone phosphate [RHEA:18585]

Sub-pathway: pyruvate from D-glyceraldehyde 3-phosphate
Step 2 of 5: phosphoglycerate kinase (EC 2.7.2.3). Genes: pgk (EST54_18325, A0A4Q1QZM9)
  (2R)-3-phosphoglycerate + ATP = (2R)-3-phospho-glyceroyl phosphate + ADP [RHEA:14801]
Step 3 of 5: phosphoglycerate mutase (2,3-diphosphoglycerate-dependent) (EC 5.4.2.11); phosphoglycerate mutase (2,3-diphosphoglycerate-independent) (EC 5.4.2.12). Genes: gpmA (EST54_08245, A0A4Q1R4H5)
  (2R)-2-phosphoglycerate = (2R)-3-phosphoglycerate [RHEA:15901]
Step 4 of 5: phosphopyruvate hydratase (EC 4.2.1.11). Genes: eno (EST54_27765, A0A4V1NNZ2)
  (2R)-2-phosphoglycerate = phosphoenolpyruvate + H2O [RHEA:10164]
Step 5 of 5: pyruvate kinase (EC 2.7.1.40). Genes: pyk (EST54_29475, A0A4Q1QS55), pyk (EST54_15655, A0A4Q1QT87)
  pyruvate + ATP = phosphoenolpyruvate + ADP + H(+) [RHEA:18157]
